Organism: Labedella phragmitis. Proteins placed by automatic annotation (unreviewed entries).

Member: ribonucleoside-diphosphate reductase (EC 1.17.4.1). Genes: nrdF (ELQ90_12485, A0A3S5CDS4), nrdE (ELQ90_12480, A0A444PR87)
  a 2'-deoxyribonucleoside 5'-diphosphate + [thioredoxin]-disulfide + H2O = a ribonucleoside 5'-diphosphate + [thioredoxin]-dithiol [RHEA:23252]

Pathway: DNA replication (genetic information processing) in Labedella phragmitis.
